L-isoleucine biosynthesis in Lactococcus lactis subsp. lactis

Class: Amino-acid biosynthesis. Proteins placed by automatic annotation (unreviewed entries).

Sub-pathway: L-isoleucine from 2-oxobutanoate
Step 4 of 4: branched-chain-amino-acid transaminase (EC 2.6.1.42). Genes: F1JXU9
  L-isoleucine + 2-oxoglutarate = (S)-3-methyl-2-oxopentanoate + L-glutamate [RHEA:24801]
  L-valine + 2-oxoglutarate = 3-methyl-2-oxobutanoate + L-glutamate [RHEA:24813]
  L-leucine + 2-oxoglutarate = 4-methyl-2-oxopentanoate + L-glutamate [RHEA:18321]
